A KEGG organism pathway
Organism: Pseudomonas kermanshahensis (Prokaryotes > Bacteria > other Gammaproteobacteria > Pseudomonas)
Genes are placed on KEGG's reference pathway by orthology. The organism may not use every step.
Only part of this genome's gene assignments is listed here.

## Interactions and regulation (reference wiring, genes placed by orthology)
Key: -> activation, -| inhibition, => induced expression, =| repressed expression, --- binding, -+- dissociation, ..> indirect effect, -/- lost interaction, ... state change.
PZ739_09600 [oprD]/PZ739_21670 [oprD]/PZ739_27035 [oprD] -> beta-Lactam antibiotics
beta-Lactam antibiotics -| PZ739_26170 [mrcA]; mrdA; PZ739_23230 [ftsI]; the complex of ttgB/PZ739_13410 [acrB]/PZ739_23045 [acrB] + ttgA/PZ739_13415 [acrA]/PZ739_23040 [acrA] + PZ739_11380 [tolC] group (PZ739_11380 [tolC], PZ739_25315 [tolC], PZ739_13685 [oprM], PZ739_15850 [oprM], PZ739_19645 [oprM], PZ739_22775 [oprM], PZ739_23565 [oprM])
beta-Lactam antibiotics -> PZ739_23110 [ampG] (indirect effect)
PZ739_23110 [ampG] -> nagZ (indirect effect)
PZ739_12610 [ampC] -| beta-Lactam antibiotics

## Genes
nagZ (PZ739_08275): beta-N-acetylhexosaminidase [K01207; EC 3.2.1.52]
PZ739_12610: beta-lactamase [K01467; EC 3.5.2.6]
PZ739_13415: efflux RND transporter periplasmic adaptor subunit [K03585]
ttgA (PZ739_22765): toluene efflux RND transporter periplasmic adaptor subunit TtgA [K03585]
PZ739_23040: efflux RND transporter periplasmic adaptor subunit [K03585]
PZ739_23230: penicillin-binding protein 2 [K03587; EC 3.4.16.4]
PZ739_26170: penicillin-binding protein 1A [K05366; EC 2.4.99.28, 3.4.16.4]
mrdA (PZ739_11010): penicillin-binding protein 2 [K05515; EC 3.4.16.4]
mrdA (PZ739_24740): penicillin-binding protein 2 [K05515; EC 3.4.16.4]
PZ739_23110: AmpG family muropeptide MFS transporter [K08218]
PZ739_11380: TolC family protein [K12340]
PZ739_25315: TolC family outer membrane protein [K12340]
PZ739_09600: OprD family porin [K18093; EC 3.4.21.-]
PZ739_21670: OprD family porin [K18093; EC 3.4.21.-]
PZ739_27035: OprD family porin [K18093; EC 3.4.21.-]
PZ739_13410: efflux RND transporter permease subunit [K18138]
ttgB (PZ739_22770): multidrug efflux RND transporter permease subunit TtgB [K18138]
PZ739_23045: multidrug efflux RND transporter permease subunit [K18138]
PZ739_13685: efflux transporter outer membrane subunit [K18139]
PZ739_15850: efflux transporter outer membrane subunit [K18139]
PZ739_19645: efflux transporter outer membrane subunit [K18139]
PZ739_22775: AdeC\/AdeK\/OprM family multidrug efflux complex outer membrane factor [K18139]
PZ739_23565: efflux transporter outer membrane subunit [K18139]

Name of this pathway: beta-Lactam resistance - Pseudomonas kermanshahensis
KEGG pathway pkm01501
Class: Human Diseases > Drug resistance: antimicrobial
